Organism: Duncaniella dubosii. Proteins placed by automatic annotation (unreviewed entries).

Sub-pathway: 3-deoxy-D-manno-octulosonate from D-ribulose 5-phosphate
Step 2 of 3: 3-deoxy-8-phosphooctulonate synthase (EC 2.5.1.55). Genes: E7747_06460 (A0A4P7W6E5)
  D-arabinose 5-phosphate + phosphoenolpyruvate + H2O = 3-deoxy-alpha-D-manno-2-octulosonate-8-phosphate + phosphate [RHEA:14053]

Pathway: 3-deoxy-D-manno-octulosonate biosynthesis (carbohydrate biosynthesis) in Duncaniella dubosii.
